AGORA2 Cuneatibacter caecimuris DSM 29486: Thiamine metabolism
Organism: Cuneatibacter caecimuris DSM 29486
3 reactions and 5 genes.

1. thiazole phosphate synthesis
   ATP + L-cysteine + 1-deoxy-D-xylulose 5-phosphate + L-tyrosine -> 4-Hydroxy-benzyl alcohol + 4-Methyl-5-(2-phosphoethyl)-thiazole + L-alanine + AMP + CO2 + H2O + H+ + Diphosphate  (cytosol)
   Genes: unknown genes and (Cuneatibacter_caecimuris_DSM_29486__.RAST.CDS.801 or Cuneatibacter_caecimuris_DSM_29486__.RAST.CDS.2366 or Cuneatibacter_caecimuris_DSM_29486__.RAST.CDS.3117) and unknown gene

2. Thiamin Pyrophosphokinase (Ec 2.7.6.2)
   ATP + Thiamin -> AMP + H+ + Thiamine diphosphate  (cytosol)
   Genes: Cuneatibacter_caecimuris_DSM_29486__.RAST.CDS.255

3. thiamine-phosphate kinase, EC 2.7.4.16
   ATP + Thiamin monophosphate -> ADP + Thiamine diphosphate  (cytosol)
   Genes: Cuneatibacter_caecimuris_DSM_29486__.RAST.CDS.1293